# DNA damage response > homologous recombination repair (HR) > Smc5-Smc6 complex > NSE2-SMC5-SMC6 subcomplex > SUMO-ligase component HYP2/NSE2

Organism: Triticum dicoccoides
Source: MapMan bin assignment (PLAZA 5.0)

Genes assigned to this bin (2):
- TRIDC1AG058360
- LOC119349536 (E3 SUMO-protein ligase MMS21-like)

Identifier: 14.3.6.1.3
Parent bin: DNA damage response > homologous recombination repair (HR) > Smc5-Smc6 complex > NSE2-SMC5-SMC6 subcomplex
